Organism: Saccharicrinis fermentans DSM 9555 = JCM 21142. Proteins placed by automatic annotation (unreviewed entries).

Sub-pathway: GDP-L-fucose from GDP-alpha-D-mannose
Step 2 of 2: GDP-L-fucose synthase (EC 1.1.1.271). Genes: fcl (JCM21142_42043, W7YLV6)
  GDP-beta-L-fucose + NADP(+) = GDP-4-dehydro-alpha-D-rhamnose + NADPH + H(+) [RHEA:18885]

Pathway: GDP-L-fucose biosynthesis via de novo pathway (nucleotide-sugar biosynthesis) in Saccharicrinis fermentans DSM 9555 = JCM 21142.
